One subsystem of Gut microbiome atlas model msp_1527, a genome-scale metabolic model of unclassified Lachnospiraceae (metagenomic species pangenome msp_1527): 8 reactions.
The model file names no subsystems; reactions are grouped by the subsystem or pathway that their identifiers have in BiGG, VMH, KEGG or MetaCyc, so a group may be only a fragment of its pathway.

reaction | equation | compartment | EC | gene rule | PMID
ATP:glycerol 3-phosphotransferase | ATP + Glycerol -> ADP + Glycerol-3-phosphate | cytosol | 2.7.1.30 | - | -
acyl-CoA:sn-glycerol-3-phosphate 1-O-acyltransferase | Glycerol-3-phosphate + Acyl-CoA -> CoA + 1-Acyl-sn-glycerol 3-phosphate | cytosol | 2.3.1.15 | - | -
1-acylglycerol-3-phosphate O-acyltransferase | 1-Acyl-sn-glycerol 3-phosphate + Acyl-CoA -> CoA + 1,2-diacyl-sn-glycerol 3-phosphate | cytosol | 2.3.1.51 | - | -
D-Glyceraldehyde:NAD+ oxidoreductase | H2O + NAD + D-Glyceraldehyde -> NADH + 2 H+ + Glycerate | cytosol | 1.2.1.3 | - | -
ATP:1,2-diacylglycerol 3-phosphotransferase | ATP + 1,2-Diacyl-sn-glycerol -> ADP + 1,2-diacyl-sn-glycerol 3-phosphate | cytosol | 2.7.1.107 | - | -
UDPglucose:1,2-diacylglycerol 3-D-glucosyltransferase | UDP-glucose + 1,2-Diacyl-sn-glycerol <-> UDP + Glcbeta1->3acyl2Gro | cytosol | 2.4.1.157 | - | -
Diglucosyl diacylglycerol synthase | UDP-glucose + Glcbeta1->3acyl2Gro <-> UDP + Diglucosyl-diacylglycerol | cytosol | 2.4.1.- | - | -
Phosphatidylglycerol:membrane-derived-oligosaccharide-D-glucose | Phosphatidylglycerol + Diglucosyl-diacylglycerol <-> 1,2-Diacyl-sn-glycerol + Glycerophosphoglycoglycerolipid | cytosol | 2.7.8.20 | - | -

Subsystem: Glycerolipid metabolism